Organism: Chryseobacterium takakiae. Proteins placed by automatic annotation (unreviewed entries).

Sub-pathway: L-homocysteine from O-succinyl-L-homoserine
Step 1 of 1. Genes: metZ (SAMN05444408_103329, A0A1M4VWN8)
  O-succinyl-L-homoserine + hydrogen sulfide = L-homocysteine + succinate [RHEA:27826]

Sub-pathway: L-homoserine from L-aspartate
Step 1 of 3: aspartate kinase (EC 2.7.2.4). Genes: SAMN05444408_110110 (A0A1M4ZL86)
  L-aspartate + ATP = 4-phospho-L-aspartate + ADP [RHEA:23776]
Step 1 of 3: aspartate kinase (EC 2.7.2.4); homoserine dehydrogenase (EC 1.1.1.3). Genes: SAMN05444408_102355 (A0A1M4UYX6)
  L-aspartate + ATP = 4-phospho-L-aspartate + ADP [RHEA:23776]
  L-homoserine + NAD(+) = L-aspartate 4-semialdehyde + NADH + H(+) [RHEA:15757]
  L-homoserine + NADP(+) = L-aspartate 4-semialdehyde + NADPH + H(+) [RHEA:15761]
Step 2 of 3: aspartate-semialdehyde dehydrogenase (EC 1.2.1.11). Genes: asd (SAMN05444408_103128, A0A1M4VIQ0)
  L-aspartate 4-semialdehyde + phosphate + NADP(+) = 4-phospho-L-aspartate + NADPH + H(+) [RHEA:24284]
Step 3 of 3: homoserine dehydrogenase (EC 1.1.1.3). Genes: SAMN05444408_103328 (A0A1M4VWC0)
  L-homoserine + NAD(+) = L-aspartate 4-semialdehyde + NADH + H(+) [RHEA:15757]
  L-homoserine + NADP(+) = L-aspartate 4-semialdehyde + NADPH + H(+) [RHEA:15761]

Sub-pathway: L-methionine from L-homocysteine (MetH route)
Step 1 of 1: methionine synthase (EC 2.1.1.13). Genes: SAMN05444408_103332 (A0A1M4VWV3)
  (6S)-5-methyl-5,6,7,8-tetrahydrofolate + L-homocysteine = (6S)-5,6,7,8-tetrahydrofolate + L-methionine [RHEA:11172]

Pathway: L-methionine biosynthesis via de novo pathway (amino-acid biosynthesis) in Chryseobacterium takakiae.
